# Pyruvate metabolism - Serpentinimonas maccroryi
KEGG pathway cbab00620
Organism: Serpentinimonas maccroryi (Prokaryotes > Bacteria > Betaproteobacteria > Serpentinimonas)
Genes are placed on KEGG's reference pathway by orthology. The organism may not use every step.
Class: Metabolism > Carbohydrate metabolism

Pyruvate oxidation, pyruvate => acetyl-CoA (module M00307, complete in this genome):
1) Pyruvate + Thiamin diphosphate => 2-(alpha-Hydroxyethyl)thiamine diphosphate. Pyruvate + Thiamin diphosphate <=> 2-(alpha-Hydroxyethyl)thiamine diphosphate + CO2 (R00014, EC 1.2.4.1). Catalysed by pyruvate dehydrogenase E1 component: aceE (SMCB_0982).
2) 2-(alpha-Hydroxyethyl)thiamine diphosphate + Enzyme N6-(lipoyl)lysine <=> [Dihydrolipoyllysine-residue acetyltransferase] S-acetyldihydrolipoyllysine + Thiamin diphosphate (R03270, EC 1.2.4.1). Catalysed by pyruvate dehydrogenase E1 component: aceE.
3) [Dihydrolipoyllysine-residue acetyltransferase] S-acetyldihydrolipoyllysine <=> Acetyl-CoA + Enzyme N6-(dihydrolipoyl)lysine. Acetyl-CoA + Enzyme N6-(dihydrolipoyl)lysine <=> CoA + [Dihydrolipoyllysine-residue acetyltransferase] S-acetyldihydrolipoyllysine (R02569, EC 2.3.1.12). Catalysed by pyruvate dehydrogenase E2 component (dihydrolipoyllysine-residue acetyltransferase): pdhC (SMCB_0981).
- Alternative to steps 1-3: Pyruvate => Acetyl-CoA. Pyruvate + CoA + NAD+ <=> Acetyl-CoA + CO2 + NADH + H+ (R00209, EC 1.2.1.104). Catalysed by pyruvate dehydrogenase E1 component: aceE; dihydrolipoyl dehydrogenase: SMCB_1105, SMCB_0980; pyruvate dehydrogenase E2 component (dihydrolipoyllysine-residue acetyltransferase): pdhC.
4) Enzyme N6-(dihydrolipoyl)lysine <=> Enzyme N6-(lipoyl)lysine. Enzyme N6-(dihydrolipoyl)lysine + NAD+ <=> Enzyme N6-(lipoyl)lysine + NADH + H+ (R07618, EC 1.8.1.4). Catalysed by dihydrolipoyl dehydrogenase: SMCB_1105, SMCB_0980.

Phosphate acetyltransferase-acetate kinase pathway, acetyl-CoA => acetate (module M00579, complete in this genome):
1) Acetyl-CoA <=> Acetyl phosphate. Acetyl-CoA + Orthophosphate <=> CoA + Acetyl phosphate (R00230, EC 2.3.1.8). Catalysed by phosphate acetyltransferase: SMCB_2368, SMCB_2238.
2) Acetyl phosphate <=> Acetate. ATP + Acetate <=> ADP + Acetyl phosphate (R00315, EC 2.7.2.1). Catalysed by acetate kinase: SMCB_2234.

CAM (Crassulacean acid metabolism), dark (module M00168, complete in this genome):
1) Phosphoenolpyruvate + CO2 => Oxaloacetate. Orthophosphate + Oxaloacetate <=> H2O + Phosphoenolpyruvate + CO2 (R00345, EC 4.1.1.31). Catalysed by phosphoenolpyruvate carboxylase: SMCB_1044.
2) Oxaloacetate <=> (S)-Malate. (S)-Malate + NAD+ <=> Oxaloacetate + NADH + H+ (R00342, EC 1.1.1.37). Catalysed by malate dehydrogenase: SMCB_1635.

CAM (Crassulacean acid metabolism), light (module M00169, complete in this genome):
1) (S)-Malate <=> Pyruvate + CO2. (S)-Malate + NADP+ <=> Pyruvate + CO2 + NADPH + H+ (R00216, EC 1.1.1.40). Catalysed by malate dehydrogenase (oxaloacetate-decarboxylating)(NADP+): maeB (SMCB_2349).
2) Pyruvate <=> Phosphoenolpyruvate. ATP + Pyruvate + Orthophosphate <=> AMP + Phosphoenolpyruvate + Diphosphate (R00206, EC 2.7.9.1). Catalysed by pyruvate, orthophosphate dikinase: SMCB_2237.

Further reactions:
- Pyruvate <=> Phosphoenolpyruvate. ATP + Pyruvate + H2O <=> AMP + Phosphoenolpyruvate + Orthophosphate (R00199, EC 2.7.9.2). Catalysed by pyruvate, water dikinase: ppsA (SMCB_0340).
- Phosphoenolpyruvate => Pyruvate. ATP + Pyruvate <=> ADP + Phosphoenolpyruvate (R00200, EC 2.7.1.40). Catalysed by pyruvate kinase: pyk (SMCB_2335).
- Acetate <=> Acetyl adenylate. ATP + Acetate <=> Diphosphate + Acetyl adenylate (R00316, EC 6.2.1.1). Catalysed by acetyl-CoA synthetase: SMCB_1048, acs (SMCB_1063).
- Acetyl adenylate <=> Acetyl-CoA. Acetyl adenylate + CoA <=> AMP + Acetyl-CoA (R00236, EC 6.2.1.1). Catalysed by acetyl-CoA synthetase: SMCB_1048, acs.
- Acetyl-CoA => Acetoacetyl-CoA. 2 Acetyl-CoA <=> CoA + Acetoacetyl-CoA (R00238, EC 2.3.1.16, 2.3.1.9). Catalysed by acetyl-CoA C-acetyltransferase: SMCB_1608, SMCB_1088, SMCB_1763, SMCB_1784, atoB (SMCB_1455), paaJ (SMCB_0809).
- Acetyl-CoA => (S)-Malate. (S)-Malate + CoA <=> Acetyl-CoA + H2O + Glyoxylate (R00472, EC 2.3.3.9). Catalysed by malate synthase: SMCB_2173.
- Acetyl-CoA => Malonyl-CoA. ATP + Acetyl-CoA + HCO3- <=> ADP + Orthophosphate + Malonyl-CoA (R00742, EC 6.4.1.2). Catalysed by acetyl-CoA carboxylase, biotin carboxylase subunit: accC (SMCB_1549); acetyl-CoA carboxylase carboxyl transferase subunit alpha: accA (SMCB_1174); acetyl-CoA carboxylase carboxyl transferase subunit beta: accD (SMCB_1670); acetyl-CoA carboxylase biotin carboxyl carrier protein: bccP (SMCB_1550).
- Acetyl-CoA <=> Acetate. Acetyl-CoA + Propanoate <=> Acetate + Propanoyl-CoA (R00928, EC 2.8.3.1). Catalysed by propionate CoA-transferase: SMCB_0810.
- Acetyl-CoA => alpha-Isopropylmalate. alpha-Isopropylmalate + CoA <=> Acetyl-CoA + 3-Methyl-2-oxobutanoic acid + H2O (R01213, EC 2.3.3.13). Catalysed by 2-isopropylmalate synthase: leuA (SMCB_0401).
- (R)-Lactate => Pyruvate. (R)-Lactate + 2 Ferricytochrome c <=> Pyruvate + 2 Ferrocytochrome c + 2 H+ (R00197, EC 1.1.2.4). Catalysed by D-lactate dehydrogenase (cytochrome): SMCB_2194.
- Phosphoenolpyruvate => Pyruvate. Nucleoside triphosphate + Pyruvate <=> NDP + Phosphoenolpyruvate (R02320, EC 2.7.1.40). Catalysed by pyruvate kinase: pyk.
- Oxaloacetate <=> Phosphoenolpyruvate. GTP + Oxaloacetate <=> GDP + Phosphoenolpyruvate + CO2 (R00431, EC 4.1.1.32). Catalysed by phosphoenolpyruvate carboxykinase (GTP): pckA (SMCB_2166).
- Oxaloacetate <=> Phosphoenolpyruvate. ITP + Oxaloacetate <=> IDP + Phosphoenolpyruvate + CO2 (R00726, EC 4.1.1.32). Catalysed by phosphoenolpyruvate carboxykinase (GTP): pckA.
- (S)-Malate <=> Fumarate. (S)-Malate <=> Fumarate + H2O (R01082, EC 4.2.1.2). Catalysed by fumarate hydratase, class I: SMCB_1064.
- (S)-Lactate => Pyruvate. (S)-Lactate + 2 Ferricytochrome c <=> Pyruvate + 2 Ferrocytochrome c + 2 H+ (R00196, EC 1.1.2.3). Catalysed by L-lactate dehydrogenase (cytochrome): SMCB_0503, SMCB_0147.
- Acetaldehyde <=> Acetate. Acetaldehyde + NADP+ + H2O <=> Acetate + NADPH + H+ (R00711, EC 1.2.1.-). Catalysed by aldehyde dehydrogenase: SMCB_1630.
- Ethanol <=> Acetaldehyde. Ethanol + NAD+ <=> Acetaldehyde + NADH + H+ (R00754, EC 1.1.1.1). Catalysed by alcohol dehydrogenase: yiaY (SMCB_1629).
- (R)-S-Lactoylglutathione => (R)-Lactate. (R)-S-Lactoylglutathione + H2O <=> Glutathione + (R)-Lactate (R01736, EC 3.1.2.6). Catalysed by hydroxyacylglutathione hydrolase: SMCB_1443, SMCB_0220.
- (R)-S-Lactoylglutathione <=> Methylglyoxal. (R)-S-Lactoylglutathione <=> Glutathione + Methylglyoxal (R02530, EC 4.4.1.5). Catalysed by lactoylglutathione lyase: gloA (SMCB_1109), SMCB_0973.

Other genes on the map:
- SMCB_1100: Lactate dehydrogenase and related dehydrogenase [K00090; EC 1.1.1.79, 1.1.1.81, 1.1.1.215]
- SMCB_0143: Lactate dehydrogenase and related dehydrogenase [K00090; EC 1.1.1.79, 1.1.1.81, 1.1.1.215]

Modules complete in this genome:
- Phosphate acetyltransferase-acetate kinase pathway, acetyl-CoA => acetate (M00579)
- CAM (Crassulacean acid metabolism), dark (M00168)
- Pyruvate oxidation, pyruvate => acetyl-CoA (M00307)
- CAM (Crassulacean acid metabolism), light (M00169)
